Gluconeogenesis in Aegotheles bennettii

Class: Carbohydrate biosynthesis. Proteins placed by automatic annotation (unreviewed entries).

Member: phosphoenolpyruvate carboxykinase (GTP) (EC 4.1.1.32). Genes: Pck1 (AEGBEN_R02972, A0A7K6UDE3)
  oxaloacetate + GTP = phosphoenolpyruvate + GDP + CO2 [RHEA:10388]
  L-seryl-[protein] + GTP = O-phospho-L-seryl-[protein] + GDP + H(+) [RHEA:64020]
Member: fructose-bisphosphatase (EC 3.1.3.11). Genes: Fbp1 (AEGBEN_R05541, A0A7K6UAM3), Fbp2 (AEGBEN_R14033, A0A7K6UN42)
  beta-D-fructose 1,6-bisphosphate + H2O = beta-D-fructose 6-phosphate + phosphate [RHEA:11064]
Member: glucose-6-phosphatase (EC 3.1.3.9). Genes: G6pc (AEGBEN_R06380, A0A7K6TTU9), G6pc2 (AEGBEN_R05889, A0A7K6UBM4)
  D-glucose 6-phosphate + H2O = D-glucose + phosphate [RHEA:16689]
Member: triose-phosphate isomerase (EC 5.3.1.1); methylglyoxal synthase (EC 4.2.3.3). Genes: Tpi1 (AEGBEN_R07855, A0A7K6U6Q6)
  D-glyceraldehyde 3-phosphate = dihydroxyacetone phosphate [RHEA:18585]
  dihydroxyacetone phosphate = methylglyoxal + phosphate [RHEA:17937]
